One subsystem of EMBL GEMs Mitsuaria chitosanitabida NBRC 102408, a genome-scale metabolic model of Mitsuaria chitosanitabida NBRC 102408: 28 reactions and 39 genes.
The model file names no subsystems; reactions are grouped by the subsystem or pathway that their identifiers have in BiGG, VMH, KEGG or MetaCyc, so a group may be only a fragment of its pathway.

1. Cytochrome oxidase bd (ubiquinol-8: 2 protons)
   2 H+ [cytosol] + 0.5 O2 [cytosol] + Ubiquinol-8 [cytosol] → H2O [cytosol] + Ubiquinone-8 [cytosol] + 2 H+ [extracellular space]
   Genes: WP_067064079.1 and WP_067064080.1

2. Cytochrome oxidase bd (ubiquinol-8: 2 protons) (periplasm)
   2 H+ [cytosol] + 0.5 O2 [cytosol] + Ubiquinol-8 [cytosol] → H2O [cytosol] + Ubiquinone-8 [cytosol] + 2 H+ [periplasm]
   Genes: (WP_067061358.1 and WP_084451552.1) or (WP_067064079.1 and WP_067064080.1)

3. Cytochrome oxidase bo3 (ubiquinol-8: 4 protons) (periplasm)
   4 H+ [cytosol] + 0.5 O2 [cytosol] + Ubiquinol-8 [cytosol] → H2O [cytosol] + Ubiquinone-8 [cytosol] + 4 H+ [periplasm]
   Genes: WP_067061440.1 and WP_067061442.1 and WP_067061445.1 and WP_067061448.1

4. Glycerol-3-phosphate dehydrogenase (ubiquinone-8)
   Glycerol 3-phosphate + Ubiquinone-8 → Dihydroxyacetone phosphate + Ubiquinol-8  (cytosol)
   Genes: WP_067066276.1

5. Glucose dehydrogenase (ubiquinone-8 as acceptor)
   Ubiquinone-8 [cytosol] + D-Glucose [extracellular space] + H2O [extracellular space] → Ubiquinol-8 [cytosol] + D-Gluconate [extracellular space] + H+ [extracellular space]
   Genes: WP_067061792.1

6. Glucose dehydrogenase (ubiquinone-8 as acceptor) (periplasm)
   Ubiquinone-8 [cytosol] + D-Glucose [periplasm] + H2O [periplasm] → Ubiquinol-8 [cytosol] + D-Gluconate [periplasm] + H+ [periplasm]
   Genes: WP_067061792.1 or WP_067070053.1

7. L-Lactate dehydrogenase (ubiquinone), EC 1.1.2.3
   L-Lactate + Ubiquinone-8 → Pyruvate + Ubiquinol-8  (cytosol)
   Genes: WP_067066595.1

8. Pyruvate oxidase
   H2O + Pyruvate + Ubiquinone-8 → Acetate + CO2 + Ubiquinol-8  (cytosol)
   Genes: WP_067063214.1

9. NADH dehydrogenase (ubiquinone-8 )
   H+ + NADH + Ubiquinone-8 → NAD+ + Ubiquinol-8  (cytosol)
   Genes: WP_067066303.1

10. NADPH Quinone Reductase (Ubiquinone-8)
   H+ + NADPH + Ubiquinone-8 → NADP+ + Ubiquinol-8  (cytosol)
   Genes: WP_067066753.1 or WP_067068310.1

11. NAD transhydrogenase, EC 1.6.1.3
   NAD+ + NADPH → NADH + NADP+  (cytosol)
   Genes: WP_067070134.1 and WP_067070140.1

12. Nitrite Reductase (NADH), EC 1.7.1.4
   5 H+ + 3 NADH + Nitrite → 2 H2O + 3 NAD+ + Ammonium  (cytosol)

13. QRr
   H+ + NADPH + Ubiquinone → NADP+ + Ubiquinol  (cytosol)
   Genes: WP_067067095.1

14. Succinate dehyrdogenase
   FADH2 + Ubiquinone-8 → FAD + Ubiquinol-8  (cytosol)
   Genes: WP_067063957.1 and WP_067063960.1 and WP_067063962.1 and WP_067063965.1

15. Succinate dehydrogenase (irreversible)
   Ubiquinone-8 + Succinate → Fumarate + Ubiquinol-8  (cytosol)
   Genes: WP_067063957.1 and WP_067063960.1 and WP_067063962.1 and WP_067063965.1

16. Tetrathionate Dehydrogenase ubiquinone 8  periplasm
   Ubiquinol-8 [cytosol] + Tetrathionate [periplasm] → Ubiquinone-8 [cytosol] + 2 H+ [periplasm] + 2 Thiosulfate [periplasm]

17. NAD(P) transhydrogenase, EC 1.6.1.1
   NADH [cytosol] + NADP+ [cytosol] + 2 H+ [extracellular space] → 2 H+ [cytosol] + NAD+ [cytosol] + NADPH [cytosol]
   Genes: WP_067070134.1 and WP_067070140.1

18. NAD(P) transhydrogenase (periplasm), EC 1.6.1.1
   NADH [cytosol] + NADP+ [cytosol] + 2 H+ [periplasm] → 2 H+ [cytosol] + NAD+ [cytosol] + NADPH [cytosol]
   Genes: WP_067070134.1 and WP_067070140.1

19. Thioredoxin reductase (NADPH), EC 1.8.1.9
   H+ + NADPH + Oxidized thioredoxin → NADP+ + Reduced thioredoxin  (cytosol)
   Genes: WP_067062025.1 or WP_067063752.1 or WP_067067041.1 or WP_067069025.1 or WP_067069064.1 or WP_084451425.1 or WP_084452521.1 or (WP_067064289.1 and WP_067067041.1) or (WP_067067041.1 and WP_067069025.1)

20. CYO1b
   0.5 O2 + 2 Ferrocytochrome c C42H53FeN8O6S2 → H2O + 2 Ferricytochrome c  (cytosol)
   Genes: WP_067065677.1 and WP_067065678.1 and WP_067065679.1 and WP_084452494.1

21. CYO1 KT
   2 H+ [cytosol] + Ubiquinol-8 [cytosol] + 2 Ferricytochrome c [cytosol] → Ubiquinone-8 [cytosol] + 2 H+ [periplasm] + 2 Ferrocytochrome c C42H53FeN8O6S2 [cytosol]
   Genes: WP_067061728.1 and WP_067061732.1 and WP_067061734.1

22. Cytochrome oxidase bd (menaquinol-8: 2 protons) (periplasm)
   2 H+ [cytosol] + Menaquinol 8 [cytosol] + 0.5 O2 [cytosol] → H2O [cytosol] + Menaquinone 8 [cytosol] + 2 H+ [periplasm]
   Genes: WP_067064079.1 and WP_067064080.1

23. L-Lactate dehydrogenase (menaquinone), EC 1.1.2.3
   L-Lactate + Menaquinone 8 → Menaquinol 8 + Pyruvate  (cytosol)
   Genes: WP_067066595.1

24. Trimethylamine N-oxide reductase (menaquinol 8) (periplasm)
   Menaquinol 8 [cytosol] + H+ [periplasm] + Trimethylamine N-oxide [periplasm] → Menaquinone 8 [cytosol] + H2O [periplasm] + Trimethylamine [periplasm]

25. NADH dehydrogenase (menaquinone-8 & 0 protons)
   H+ + Menaquinone 8 + NADH → Menaquinol 8 + NAD+  (cytosol)
   Genes: WP_067062896.1 or WP_067066303.1

26. NADPH Quinone Reductase (Menaquinone-8)
   H+ + Menaquinone 8 + NADPH → Menaquinol 8 + NADP+  (cytosol)
   Genes: WP_067062896.1

27. Dimethyl sulfoxide reductase (Demethylmenaquinol 8) (periplasm)
   2-Demethylmenaquinol 8 [cytosol] + Dimethyl sulfoxide [periplasm] → 2-Demethylmenaquinone 8 [cytosol] + Dimethyl sulfide [periplasm] + H2O [periplasm]

28. NADH dehydrogenase (demethylmenaquinone-8 & 0 protons)
   2-Demethylmenaquinone 8 + H+ + NADH → 2-Demethylmenaquinol 8 + NAD+  (cytosol)
   Genes: WP_067066303.1

Subsystem: Oxidative Phosphorylation